# Lysine degradation - Azospirillum baldaniorum Sp245
KEGG pathway abs00310
Organism: Azospirillum baldaniorum Sp245 (Prokaryotes > Bacteria > Alphaproteobacteria > Azospirillum)
Projected from a reference pathway through KEGG orthologs, so not all of it need apply to this organism.
Class: Metabolism > Amino acid metabolism

Lysine degradation, bacteria, L-lysine => glutarate => succinate/acetyl-CoA (module M00957, partly present):
1) L-Lysine => 5-Aminopentanamide. Reaction R00449. No gene is listed for this step.
2) 5-Aminopentanamide => 5-Aminopentanoate. 5-Aminopentanamide + H2O <=> 5-Aminopentanoate + Ammonia (R02273, EC 3.5.1.30). Catalysed by 5-aminopentanamidase: AZOBR_p440055.
3) 5-Aminopentanoate <=> 5-Oxopentanoate. 5-Aminopentanoate + 2-Oxoglutarate <=> 5-Oxopentanoate + L-Glutamate (R02274, EC 2.6.1.48). Catalysed by 4-aminobutyrate aminotransferase / (S)-3-amino-2-methylpropionate transaminase / 5-aminovalerate transaminase: gabT (AZOBR_p1120047).
4) 5-Oxopentanoate <=> Glutarate. 5-Oxopentanoate + NAD+ + H2O <=> Glutarate + NADH + H+ (R02401, EC 1.2.1.20). Catalysed by succinate-semialdehyde dehydrogenase / glutarate-semialdehyde dehydrogenase: gabD (AZOBR_140167), gabD (AZOBR_p1120048).
5) Glutarate + 2-Oxoglutarate => (S)-2-Hydroxyglutarate + Succinate. Reaction R12216. No gene is listed for this step.
6) (S)-2-Hydroxyglutarate => 2-Oxoglutarate. Reaction R12217. No gene is listed for this step.
7) From the product of step 4: Glutarate => Glutaryl-CoA. Glutarate + Succinyl-CoA <=> Glutaryl-CoA + Succinate (R13035, EC 2.8.3.-). Catalysed by glutaryl-CoA transferase: AZOBR_p1120057, AZOBR_p340213.
8) Glutaryl-CoA => Crotonoyl-CoA. Glutaryl-CoA + Electron-transferring flavoprotein <=> Crotonoyl-CoA + Reduced electron-transferring flavoprotein + CO2 (R02488, EC 1.3.8.6). Catalysed by glutaryl-CoA dehydrogenase: gcdH (AZOBR_p1120056).
9) Crotonoyl-CoA => (S)-3-Hydroxybutanoyl-CoA. (S)-3-Hydroxybutanoyl-CoA <=> Crotonoyl-CoA + H2O (R03026, EC 4.2.1.17). Catalysed by enoyl-CoA hydratase: paaF1 (AZOBR_10280).
10) (S)-3-Hydroxybutanoyl-CoA <=> Acetoacetyl-CoA. Reaction R01975. No gene is listed for this step.
11) Acetoacetyl-CoA => Acetyl-CoA. 2 Acetyl-CoA <=> CoA + Acetoacetyl-CoA (R00238, EC 2.3.1.9). Catalysed by acetyl-CoA C-acetyltransferase: AZOBR_p210010, AZOBR_p210011, AZOBR_p270122, atoB (AZOBR_p330145), phbA (AZOBR_p440018).

Further reactions:
  Delta1-Piperideine-2-carboxylate => L-Pipecolate. L-Pipecolate + NADP+ <=> Delta1-Piperideine-2-carboxylate + NADPH + H+ (R02203, EC 1.5.1.21). Catalysed by delta1-piperideine-2-carboxylate reductase: AZOBR_p460065.
  L-2-Aminoadipate 6-semialdehyde <=> L-2-Aminoadipate (R13037). Catalysed by L-aminoadipate-semialdehyde dehydrogenase: AZOBR_p480080.
  [Dihydrolipoyllysine-residue succinyltransferase] S-glutaryldihydrolipoyllysine => Glutaryl-CoA. Glutaryl-CoA + Enzyme N6-(dihydrolipoyl)lysine <=> CoA + [Dihydrolipoyllysine-residue succinyltransferase] S-glutaryldihydrolipoyllysine (R02571, EC 2.3.1.61). Catalysed by 2-oxoglutarate dehydrogenase E2 component (dihydrolipoamide succinyltransferase): sucB (AZOBR_200167).
  Enzyme N6-(dihydrolipoyl)lysine => Enzyme N6-(lipoyl)lysine. Enzyme N6-(dihydrolipoyl)lysine + NAD+ <=> Enzyme N6-(lipoyl)lysine + NADH + H+ (R07618, EC 1.8.1.4). Catalysed by dihydrolipoyl dehydrogenase: lpdA (AZOBR_40292), lpdA (AZOBR_p110002).
  L-Lysine <=> (3S)-3,6-Diaminohexanoate (R00461, EC 5.4.3.2). Catalysed by lysine 2,3-aminomutase: kamA (AZOBR_10301).
  D-Lysine <=> 6-Amino-2-oxohexanoate. D-Lysine + 2-Oxo acid <=> 6-Amino-2-oxohexanoate + D-Amino acid (R02851, EC 2.6.1.21). Catalysed by D-alanine transaminase: AZOBR_p110017.
  4-Trimethylammoniobutanal => 4-Trimethylammoniobutanoate. 4-Trimethylammoniobutanal + NAD+ + H2O <=> 4-Trimethylammoniobutanoate + NADH + H+ (R03283, EC 1.2.1.3). Catalysed by aldehyde dehydrogenase (NAD+): alDH2B (AZOBR_p310175), AZOBR_p340076, AZOBR_p440112.
